Organism: Miscanthus sinensis
Source: MapMan bin assignment (PLAZA 5.0)

Genes assigned to this bin (2):
- Misin03G307700
- Misin04G337600

MapMan bin: Cellular respiration > oxidative phosphorylation > NADH dehydrogenase complex > non-core modules > component NduFS4
Identifier: 2.4.1.4.3
Parent bin: Cellular respiration > oxidative phosphorylation > NADH dehydrogenase complex > non-core modules
